Organism: Aspergillus violaceofuscus CBS 115571. Proteins placed by automatic annotation (unreviewed entries).

Other members. Genes: BO99DRAFT_406849 (A0A2V5GSH1)

Pathway: L-alanine degradation via transaminase pathway (amino-acid degradation) in Aspergillus violaceofuscus CBS 115571.
